# Vesicle trafficking > post-Golgi trafficking > vesicle tethering > RAB-GTPase activities > E-class RAB GTPase

Organism: Daucus carota
Source: MapMan bin assignment (PLAZA 5.0)

Genes assigned to this bin (4):
- DCAR_020806
- DCAR_006002
- DCAR_014832
- DCAR_020855

Identifier: 22.3.4.1.5
Parent bin: Vesicle trafficking > post-Golgi trafficking > vesicle tethering > RAB-GTPase activities
